Efferocytosis - Felis catus (domestic cat)
KEGG pathway fca04148
Organism: Felis catus (domestic cat) (Eukaryotes > Animals > Mammals > Carnivora)
The steps and any description are KEGG's general ones. This genome's genes are matched to them by orthology.
Class: Cellular Processes > Transport and catabolism

Interactions and regulation (reference wiring, genes placed by orthology):
  Key: -> activation, -| inhibition, => induced expression, =| repressed expression, --- binding, -+- dissociation, ..> indirect effect, -/- lost interaction, ... state change.
  CASP3 -> XKR9 group (XKR9, XKR4, XKR6, XKR7)
  CASP3 -| ATP8A2 group (ATP8A2, ATP8A1, ATP11A, ATP11B, ATP11C, 101096779 [DRS2])
  XKR9 group --- BSG
  XKR9 group ... Phosphatidylserine
  Phosphatidylserine --- MFGE8; GAS6; PROS1; ADGRB1; TIMD4/HAVCR1/HAVCR2; AGER; STAB1/STAB2
  MFGE8 --- ITGAV
  ITGAV --- ITGB3/ITGB5
  ITGB3/ITGB5 --- PTK2
  PTK2 phosphorylates BCAR1
  BCAR1 --- CRKL/CRK
  CRKL/CRK -> DOCK1 (binding/association)
  DOCK1 -> RAC1
  RAC1 -> ABCA1
  GAS6 --- MERTK; AXL; TYRO3
  MERTK -> MAPK1/MAPK3 (indirect effect)
  MAPK1/MAPK3 => PTGS2; ATP2A1/ATP2A3/ATP2A2 (indirect effect)
  PTGS2 -> Prostaglandin E2 (indirect effect)
  Prostaglandin E2 -> PTGER2/PTGER4
  ATP2A1/ATP2A3/ATP2A2 -| CAMK2A group (CAMK2A, CAMK2G, CAMK2D, CAMK2B) (indirect effect)
  CAMK2A group phosphorylates MAPK13 group (MAPK13, MAPK14, MAPK11, MAPK12)
  MAPK13 group phosphorylates MAPKAPK2
  MAPKAPK2 ... ALOX5 (phosphorylation)
  AXL --- ELMO1
  ELMO1 --- DOCK1
  TYRO3 --- ELMO1
  PROS1 --- MERTK; TYRO3
  ADGRB1 --- ELMO1
  TIMD4/HAVCR1/HAVCR2 -> RAC1
  AGER --- RAC1
  STAB1/STAB2 --- GULP1
  GULP1 -> RAC1
  ATP8A2 group --- CDC50B/CDC50A/CDC50C
  ATP8A2 group ... Phosphatidylserine
  ATP --- P2RY2/P2RY6/P2RY12
  UTP --- P2RY2/P2RY6/P2RY12
  Sphingosine 1-phosphate --- S1PR1
  S1PR1 -> NFATC2 group (NFATC2, NFATC1, NFATC3, NFATC4)
  NFATC2 group => HIF1A/ARNT
  HIF1A/ARNT => EPO
  EPO --- EPOR
  EPOR -> JAK2
  JAK2 phosphorylates MAPK1/MAPK3
  MAPK1/MAPK3 -> CEBPB
  CEBPB => PPARG
  PPARG --- RXRA
  PPARG => MERTK; GAS6; MFGE8; CD36
  CX3CL1 --- CX3CR1
  CX3CR1 => MERTK (indirect effect)
  THBS1 --- CD36
  CD36 -> MAP2K1/MAP2K2 (indirect effect)
  MAP2K1/MAP2K2 phosphorylates MAPK1/MAPK3
  ANO6 group (ANO6, ANO3, ANO4, ANO5, ANO7, ANO9) ... Phosphatidylserine
  CALR --- LRP1; C1QA/C1QB/C1QC
  C1QA/C1QB/C1QC --- LRP1; SCARF1
  LRP1 --- GULP1
  SCARF1 --- GULP1
  CD47 --- SIRPA group (SIRPA, 101085539 [SIRPA_B1_G], 101085793 [SIRPA_B1_G], 105259814 [SIRPA_B1_G])
  SIRPA group -> PTPN6; PTPN11/101082222 [PTPN11]; SIGLEC10; PECAM1
  SIGLEC10 -> PTPN6; PTPN11/101082222 [PTPN11]
  PECAM1 -> PTPN6
  PECAM1 --- PECAM1
  ADAM17/ADAM10/ADAM9 -| MERTK
  MEGF11/MEGF10 --- C1QA/C1QB/C1QC; GULP1
  RAB5A/RAB5B/RAB5C --- TGFBRAP1 group (TGFBRAP1, VPS8, VPS11, VPS16, VPS18, VPS33A)
  S-Adenosyl-L-methionine -> DNMT3A
  DNMT3A -| DUSP4 group (DUSP4, DUSP2, DUSP16, DUSP8, DUSP5, DUSP7) (indirect effect)
  DUSP4 group -| MAPK1/MAPK3
  NAD+ -> SIRT1
  SIRT1 -> PBX1
  PBX1 => IL10
  SLC66A1 ... L-Arginine
  VPS11 group (VPS11, VPS16, VPS18, VPS33A, VPS39, VPS41) --- RAB7A/RAB7B
  LIPA -> NR1H3/NR1H2; PPARD/PPARG
  NR1H3/NR1H2 => ABCA1; TGFB1
  PLA2G15 -> PPARD/PPARG

Genes:
  101094311: cytochrome b-c1 complex subunit Rieske [K00411; EC 7.1.1.8]
  ALOX5 (101097422): arachidonate 5-lipoxygenase isoform X1 [K00461; EC 1.13.11.34]
  LIPA (101094134): lysosomal acid lipase/cholesteryl ester hydrolase [K01052; EC 3.1.1.13]
  ARG1 (101089865): arginase-1 [K01476; EC 3.5.3.1]
  ARG2 (101092944): arginase-2, mitochondrial isoform X1 [K01476; EC 3.5.3.1]
  ODC1 (101087473): ornithine decarboxylase [K01581; EC 4.1.1.17]
  101101148: antizyme inhibitor 2 [K01581; EC 4.1.1.17]
  CASP3 (493932): caspase-3 [K02187; EC 3.4.22.56]
  PANX1 (101081664): pannexin-1 [K03443]
  PROS1 (101085823): vitamin K-dependent protein S isoform X2 [K03908]
  C1QA (101096082): complement C1q subcomponent subunit A [K03986]
  C1QB (101096331): complement C1q subcomponent subunit B [K03987]
  C1QC (101094773): complement C1q subcomponent subunit C [K03988]
  CX3CR1 (101099898): CX3C chemokine receptor 1 isoform X3 [K04192]
  PTGER2 (100169967): prostaglandin E2 receptor EP2 subtype [K04259]
  PTGER4 (100169968): prostaglandin E2 receptor EP4 subtype [K04261]
  P2RY2 (101099323): P2Y purinoceptor 2 [K04269]
  P2RY6 (101099073): P2Y purinoceptor 6 [K04272]
  S1PR1 (101091218): sphingosine 1-phosphate receptor 1 [K04288]
  P2RY12 (101094044): P2Y purinoceptor 12 [K04298]
  MAP2K1 (101081387): dual specificity mitogen-activated protein kinase kinase 1 isoform X2 [K04368; EC 2.7.12.2]
  MAP2K2 (101100281): dual specificity mitogen-activated protein kinase kinase 2 isoform X1 [K04369; EC 2.7.12.2]
  MAPK1 (101087614): mitogen-activated protein kinase 1 [K04371; EC 2.7.11.24]
  MAPK3 (101087958): mitogen-activated protein kinase 3 [K04371; EC 2.7.11.24]
  RAC1 (101101277): ras-related C3 botulinum toxin substrate 1 isoform X1 [K04392]
  CASP7 (768262): caspase-7 isoform X1 [K04397; EC 3.4.22.60]
  CRKL (101084908): crk-like protein [K04438]
  CRK (101086100): adapter molecule crk isoform X1 [K04438]
  MAPK13 (101091536): mitogen-activated protein kinase 13 isoform X1 [K04441; EC 2.7.11.24]
  MAPK14 (101101135): mitogen-activated protein kinase 14 isoform X1 [K04441; EC 2.7.11.24]
  MAPK11 (105260786): mitogen-activated protein kinase 11 isoform X1 [K04441; EC 2.7.11.24]
  MAPK12 (111556320): mitogen-activated protein kinase 12 [K04441; EC 2.7.11.24]
  MAPKAPK2 (101090833): MAP kinase-activated protein kinase 2 isoform X1 [K04443; EC 2.7.11.1]
  NFATC1 (101101259): nuclear factor of activated T-cells, cytoplasmic 1 isoform X3 [K04446]
  JAK2 (101088959): tyrosine-protein kinase JAK2 isoform X2 [K04447; EC 2.7.10.2]
  DUSP4 (101088832): dual specificity protein phosphatase 4 [K04459; EC 3.1.3.16, 3.1.3.48]
  DUSP2 (101090684): dual specificity protein phosphatase 2 [K04459; EC 3.1.3.16, 3.1.3.48]
  DUSP16 (101091792): dual specificity protein phosphatase 16 [K04459; EC 3.1.3.16, 3.1.3.48]
  DUSP8 (101095132): dual specificity protein phosphatase 8 isoform X1 [K04459; EC 3.1.3.16, 3.1.3.48]
  DUSP5 (101098828): dual specificity protein phosphatase 5 [K04459; EC 3.1.3.16, 3.1.3.48]
  DUSP7 (101101624): dual specificity protein phosphatase 7 [K04459; EC 3.1.3.16, 3.1.3.48]
  PPARD (101098383): peroxisome proliferator-activated receptor delta isoform X1 [K04504]
  CAMK2A (101084342): calcium/calmodulin-dependent protein kinase type II subunit alpha isoform X1 [K04515; EC 2.7.11.17]
  CAMK2G (101098090): calcium/calmodulin-dependent protein kinase type II subunit gamma isoform X16 [K04515; EC 2.7.11.17]
  CAMK2D (101098221): calcium/calmodulin-dependent protein kinase type II subunit delta isoform X5 [K04515; EC 2.7.11.17]
  CAMK2B (101098615): calcium/calmodulin-dependent protein kinase type II subunit beta isoform X1 [K04515; EC 2.7.11.17]
  LRP1 (101090780): prolow-density lipoprotein receptor-related protein 1 isoform X2 [K04550]
  ADGRB1 (101086453): adhesion G protein-coupled receptor B1 isoform X1 [K04596]
  SPHK2 (101081345): sphingosine kinase 2 isoform X2 [K04718; EC 2.7.1.91]
  SPHK1 (101084918): sphingosine kinase 1 isoform X2 [K04718; EC 2.7.1.91]
  EPOR (101081364): LOW QUALITY PROTEIN: erythropoietin receptor [K05079]
  AXL (101086688): AXL receptor tyrosine kinase [K05115; EC 2.7.10.1]
  TYRO3 (101083854): TYRO3 protein tyrosine kinase 3 [K05116; EC 2.7.10.1]
  MERTK (101084099): c-mer proto-oncogene tyrosine kinase [K05117; EC 2.7.10.1]
  EPO (493801): erythropoietin precursor [K05437]
  IL10 (493683): interleukin-10 precursor [K05443]
  GAS6 (101099014): growth arrest-specific 6 [K05464]
  CX3CL1 (101084670): fractalkine isoform X1 [K05508]
  ABCA1 (101083885): ATP-binding cassette sub-family A member 1 isoform X2 [K05641]
  PTPN6 (101087073): tyrosine-protein phosphatase non-receptor type 6 isoform X2 [K05697; EC 3.1.3.48]
  PTK2 (101095952): focal adhesion kinase 1 isoform X1 [K05725; EC 2.7.10.2]
  BCAR1 (101096625): breast cancer anti-estrogen resistance protein 1 isoform X3 [K05726]
  ATP2A1 (101091492): sarcoplasmic/endoplasmic reticulum calcium ATPase 1 isoform X2 [K05853; EC 7.2.2.10]
  ATP2A3 (101101678): sarcoplasmic/endoplasmic reticulum calcium ATPase 3 isoform X1 [K05853; EC 7.2.2.10]
  ATP2A2 (493691): sarcoplasmic/endoplasmic reticulum calcium ATPase 2 [K05853; EC 7.2.2.10]
  ADAM17 (101089004): disintegrin and metalloproteinase domain-containing protein 17 [K06059; EC 3.4.24.86]
  PLA2G15 (101092977): group XV phospholipase A2 isoform X1 [K06129; EC 3.1.1.5]
  CD36 (101093842): platelet glycoprotein 4 [K06259]
  CD47 (101083027): leukocyte surface antigen CD47 isoform X3 [K06266]
  PECAM1 (101084403): platelet endothelial cell adhesion molecule isoform X1 [K06471]
  ITGAV (101085820): LOW QUALITY PROTEIN: integrin alpha-V [K06487]
  ITGB3 (101092159): integrin beta-3 isoform X2 [K06493]
  BSG (101090746): basigin isoform X1 [K06535]
  SIRPA (101084787): tyrosine-protein phosphatase non-receptor type substrate 1 isoform X1 [K06551]
  101085539: signal-regulatory protein beta-1-like isoform X2 [K06551]
  101085793: signal-regulatory protein beta-1 [K06551]
  105259814: signal-regulatory protein beta-1-like [K06551]
  ITGB5 (101101247): integrin beta-5 isoform X1 [K06588]
  ADAM10 (101087998): disintegrin and metalloproteinase domain-containing protein 10 [K06704; EC 3.4.24.81]
  SIGLEC10 (101094969): sialic acid binding Ig-like lectin 10 [K06749]
  ADAM9 (101084619): disintegrin and metalloproteinase domain-containing protein 9 [K06834; EC 3.4.24.-]
  101082222: tyrosine-protein phosphatase non-receptor type 11 [K07293; EC 3.1.3.48]
  PTPN11 (101085500): tyrosine-protein phosphatase non-receptor type 11 isoform X1 [K07293; EC 3.1.3.48]
  SLC2A1 (100127104): solute carrier family 2, facilitated glucose transporter member 1 [K07299]
  RAB14 (101087882): ras-related protein Rab-14 [K07881]
  RAB5A (101099995): ras-related protein Rab-5A [K07887]
  RAB5B (101093783): ras-related protein Rab-5B [K07888]
  RAB5C (101094966): ras-related protein Rab-5C [K07889]
  RAB7A (101085959): ras-related protein Rab-7a [K07897; EC 3.6.5.2]
  RAB7B (101088049): ras-related protein Rab-7b isoform X1 [K07898]
  RAB17 (101081567): ras-related protein Rab-17 [K07909]
  CALR (101087384): calreticulin [K08057]
  HIF1A (101083686): hypoxia-inducible factor 1-alpha [K08268]
  GPR132 (101088939): G protein-coupled receptor 132 [K08426]
  RXRA (101085757): retinoic acid receptor RXR-alpha isoform X2 [K08524]
  PPARG (101095161): peroxisome proliferator-activated receptor gamma isoform X1 [K08530]
  NR1H2 (101087367): oxysterols receptor LXR-beta [K08535]
  NR1H3 (101092889): oxysterols receptor LXR-alpha isoform X1 [K08536]
  CPT1A (101096105): LOW QUALITY PROTEIN: carnitine O-palmitoyltransferase 1, liver isoform [K08765; EC 2.3.1.21]
  ARNT (101093627): aryl hydrocarbon receptor nuclear translocator isoform X1 [K09097]
  PBX1 (101081781): pre-B-cell leukemia transcription factor 1 isoform X1 [K09355]
  CEBPB (100144613): CCAAT/enhancer-binding protein beta [K10048]
  CH25H (101098893): cholesterol 25-hydroxylase [K10223; EC 1.14.99.38]
  SIRT1 (101087610): NAD-dependent protein deacetylase sirtuin-1 [K11411; EC 2.3.1.286]
  PTGS2 (100126581): prostaglandin G/H synthase 2 precursor [K11987; EC 1.14.99.1]
  ELMO1 (101080369): engulfment and cell motility protein 1 isoform X1 [K12366]
  SGK1 (101098954): serine/threonine-protein kinase Sgk1 isoform X4 [K13302; EC 2.7.11.1]
  TGFB1 (768263): transforming growth factor beta-1 isoform X2 [K13375]
  DOCK1 (101084320): dedicator of cytokinesis protein 1 isoform X1 [K13708]
  ATP8A2 (101085594): phospholipid-transporting ATPase [K14802; EC 7.6.2.1]
  ATP8A1 (101091868): phospholipid-transporting ATPase [K14802; EC 7.6.2.1]
  101096779: phospholipid-transporting ATPase [K14802; EC 7.6.2.1]
  PLA2G6 (101095350): 85/88 kDa calcium-independent phospholipase A2 isoform X1 [K16343; EC 3.1.1.4]
  THBS1 (101092689): thrombospondin-1 [K16857]
  MFGE8 (101091372): lactadherin [K17253]
  NFATC2 (101080520): nuclear factor of activated T-cells, cytoplasmic 2 isoform X1 [K17332]
  NFATC3 (101083728): nuclear factor of activated T-cells, cytoplasmic 3 isoform X1 [K17333]
  NFATC4 (101098235): nuclear factor of activated T-cells, cytoplasmic 4 [K17334]
  DNMT3A (100510798): DNA (cytosine-5)-methyltransferase 3A [K17398; EC 2.1.1.37]
  STAB2 (101083276): stabilin-2 isoform X1 [K19013]
  STAB1 (101083496): stabilin-1 isoform X1 [K19020]
  ANO5 (101098085): anoctamin-5 isoform X1 [K19480]
  ANO3 (101083706): anoctamin-3 isoform X3 [K19498]
  ANO4 (101098063): anoctamin-4 isoform X4 [K19499]
  ANO6 (101082324): anoctamin-6 isoform X1 [K19500]
  ANO7 (101096590): anoctamin-7 isoform X2 [K19501]
  ANO9 (101085576): anoctamin-9 isoform X1 [K19503]
  CPT1B (101083187): carnitine O-palmitoyltransferase 1, muscle isoform [K19523; EC 2.3.1.21]
  CPT1C (101095144): carnitine O-palmitoyltransferase 1, brain isoform isoform X1 [K19524; EC 2.3.1.21]
  AGER (101096892): advanced glycosylation end product-specific receptor isoform X6 [K19722]
  TGFBRAP1 (101100633): transforming growth factor-beta receptor-associated protein 1 [K20177]
  VPS8 (101093706): vacuolar protein sorting-associated protein 8 homolog isoform X6 [K20178]
  VPS11 (101094875): vacuolar protein sorting-associated protein 11 homolog isoform X1 [K20179]
  VPS16 (101097716): LOW QUALITY PROTEIN: vacuolar protein sorting-associated protein 16 homolog [K20180]
  VPS18 (101087236): vacuolar protein sorting-associated protein 18 homolog isoform X1 [K20181]
  VPS33A (101091975): vacuolar protein sorting-associated protein 33A isoform X1 [K20182]
  VPS39 (101082411): vam6/Vps39-like protein [K20183]
  VPS41 (101099788): vacuolar protein sorting-associated protein 41 homolog isoform X1 [K20184]
  HAVCR1 (101099778): hepatitis A virus cellular receptor 1 precursor [K20413]
  HAVCR2 (101089981): hepatitis A virus cellular receptor 2 isoform X1 [K20414]
  GULP1 (101100580): PTB domain-containing engulfment adapter protein 1 isoform X7 [K23285]
  SLC66A1 (101090031): solute carrier family 66 (lysosomal lysine-arginine transporter), member 1 [K23678]
  MEGF11 (101082158): multiple epidermal growth factor-like domains protein 11 isoform X5 [K24068]
  MEGF10 (101087898): multiple epidermal growth factor-like domains protein 10 [K24068]
  SCARF1 (101085329): scavenger receptor class F member 1 isoform X1 [K24318]
  XKR4 (101081439): XK-related protein 4/6/7 [K26811]
  XKR6 (101085883): XK-related protein 4/6/7 [K26811]
  XKR7 (101101455): XK-related protein 4/6/7 [K26811]
  XKR9 (101095397): XK-related protein 9 [K26814]
  ATP11A (101097781): phospholipid-transporting ATPase [K26934; EC 7.6.2.1]
  ATP11B (101099649): phospholipid-transporting ATPase [K26934; EC 7.6.2.1]
  ATP11C (101099786): phospholipid-transporting ATPase [K26934; EC 7.6.2.1]
  CDC50B (101082919): cell cycle control protein 50 [K26935]
  CDC50A (101093859): cell cycle control protein 50 [K26935]
  CDC50C (101098325): cell cycle control protein 50 [K26935]
  TIMD4 (102901239): T-cell immunoglobulin and mucin domain-containing protein 4 [K26936]
